A KEGG organism pathway
Organism: Erythrobacter litoralis DSM 8509 (Prokaryotes > Bacteria > Alphaproteobacteria > Erythrobacter)
The steps and any description are KEGG's general ones. This genome's genes are matched to them by orthology.

[Reactions]
- Succinate semialdehyde => Succinate. Succinate semialdehyde + NAD+ + H2O <=> Succinate + NADH + H+ (R00713, EC 1.2.1.16). Catalysed by succinate-semialdehyde dehydrogenase / glutarate-semialdehyde dehydrogenase: Ga0102493_111936, Ga0102493_112693.
- Succinate semialdehyde => Succinate. Succinate semialdehyde + NADP+ + H2O <=> Succinate + NADPH + H+ (R00714, EC 1.2.1.16, 1.2.1.79). Catalysed by succinate-semialdehyde dehydrogenase / glutarate-semialdehyde dehydrogenase: Ga0102493_111936, Ga0102493_112693.
- L-Glutamate <=> Ammonia + 2-Oxoglutarate. L-Glutamate + NAD+ + H2O <=> 2-Oxoglutarate + Ammonia + NADH + H+ (R00243, EC 1.4.1.2). Catalysed by glutamate dehydrogenase: Ga0102493_11822.
- L-Glutamate <=> Ammonia + 2-Oxoglutarate. L-Glutamate + NADP+ + H2O <=> 2-Oxoglutarate + Ammonia + NADPH + H+ (R00248, EC 1.4.1.13, 1.4.1.4). Catalysed by glutamate dehydrogenase (NADP+): Ga0102493_111782; glutamate synthase (NADPH) large chain: Ga0102493_11780; glutamate synthase (NADPH) small chain: Ga0102493_11781.
- L-Glutamine + 2-Oxoglutarate => L-Glutamate. 2 L-Glutamate + NADP+ <=> L-Glutamine + 2-Oxoglutarate + NADPH + H+ (R00114, EC 1.4.1.13). Catalysed by glutamate synthase (NADPH) large chain: Ga0102493_11780; glutamate synthase (NADPH) small chain: Ga0102493_11781.
- L-Glutamate => L-Glutamine. ATP + L-Glutamate + Ammonia <=> ADP + Orthophosphate + L-Glutamine (R00253, EC 6.3.1.2). Catalysed by glutamine synthetase: Ga0102493_11223.
- L-Glutamine => Ammonia + L-Glutamate. L-Glutamine + H2O <=> L-Glutamate + Ammonia (R00256, EC 3.5.1.2, 6.3.5.5). Catalysed by carbamoyl-phosphate synthase large subunit: Ga0102493_112611; carbamoyl-phosphate synthase small subunit: Ga0102493_112614; phosphoribosylformylglycinamidine synthase subunit PurQ / glutaminase: Ga0102493_113134, Ga0102493_116.
- L-Glutamine => Carbamoyl phosphate. 2 ATP + L-Glutamine + HCO3- + H2O <=> 2 ADP + Orthophosphate + L-Glutamate + Carbamoyl phosphate (R00575, EC 6.3.5.5). Catalysed by carbamoyl-phosphate synthase large subunit: Ga0102493_112611; carbamoyl-phosphate synthase small subunit: Ga0102493_112614.
- L-Glutamine => D-Glucosamine 6-phosphate. L-Glutamine + D-Fructose 6-phosphate <=> L-Glutamate + D-Glucosamine 6-phosphate (R00768, EC 2.6.1.16). Catalysed by glutamine---fructose-6-phosphate transaminase (isomerizing): Ga0102493_1131.
- L-Glutamine => 5-Phosphoribosylamine. 5-Phosphoribosylamine + Diphosphate + L-Glutamate <=> L-Glutamine + 5-Phospho-alpha-D-ribose 1-diphosphate + H2O (R01072, EC 2.4.2.14). Catalysed by amidophosphoribosyltransferase: Ga0102493_112349.
- (S)-1-Pyrroline-5-carboxylate <=> L-Glutamate. (S)-1-Pyrroline-5-carboxylate + NAD+ + 2 H2O <=> L-Glutamate + NADH + H+ (R00707, EC 1.2.1.88). Catalysed by RHH-type transcriptional regulator, proline utilization regulon repressor / proline dehydrogenase / delta 1-pyrroline-5-carboxylate dehydrogenase: Ga0102493_11644.
- (S)-1-Pyrroline-5-carboxylate <=> L-Glutamate. (S)-1-Pyrroline-5-carboxylate + NADP+ + 2 H2O <=> L-Glutamate + NADPH + H+ (R00708, EC 1.2.1.88). Catalysed by RHH-type transcriptional regulator, proline utilization regulon repressor / proline dehydrogenase / delta 1-pyrroline-5-carboxylate dehydrogenase: Ga0102493_11644.
- Pyruvate => L-Alanine. L-Alanine + NAD+ + H2O <=> Pyruvate + Ammonia + NADH + H+ (R00396, EC 1.4.1.1). Catalysed by alanine dehydrogenase: Ga0102493_111937.
- L-Aspartate => Oxaloacetate. L-Aspartate + H2O + Oxygen <=> Oxaloacetate + Ammonia + Hydrogen peroxide (R00357, EC 1.4.3.16). Catalysed by L-aspartate oxidase: Ga0102493_11691.
- L-Asparagine => L-Aspartate. L-Asparagine + H2O <=> L-Aspartate + Ammonia (R00485, EC 3.5.1.1). Catalysed by L-asparaginase: Ga0102493_11109; L-asparaginase / beta-aspartyl-peptidase: Ga0102493_111500.
- L-Aspartate <=> D-Aspartate (R00491, EC 5.1.1.13). Catalysed by aspartate racemase: Ga0102493_11323, Ga0102493_1147.
- L-Aspartate <=> L-Asparagine. ATP + L-Aspartate + L-Glutamine + H2O <=> AMP + Diphosphate + L-Asparagine + L-Glutamate (R00578, EC 6.3.5.4). Catalysed by asparagine synthase (glutamine-hydrolysing): Ga0102493_112388.
- L-Aspartate => N6-(1,2-Dicarboxyethyl)-AMP. GTP + IMP + L-Aspartate <=> GDP + Orthophosphate + N6-(1,2-Dicarboxyethyl)-AMP (R01135, EC 6.3.4.4). Catalysed by adenylosuccinate synthase: purA (Ga0102493_11120).
- N6-(1,2-Dicarboxyethyl)-AMP => Fumarate. N6-(1,2-Dicarboxyethyl)-AMP <=> Fumarate + AMP (R01083, EC 4.3.2.2). Catalysed by adenylosuccinate lyase: Ga0102493_112247.
- L-Aspartate => N-Carbamoyl-L-aspartate. Carbamoyl phosphate + L-Aspartate <=> Orthophosphate + N-Carbamoyl-L-aspartate (R01397, EC 2.1.3.2). Catalysed by aspartate carbamoyltransferase catalytic subunit: Ga0102493_11343.
- L-Aspartate => N-(L-Arginino)succinate. ATP + L-Citrulline + L-Aspartate <=> AMP + Diphosphate + N-(L-Arginino)succinate (R01954, EC 6.3.4.5). Catalysed by argininosuccinate synthase: argG (Ga0102493_112197).
- N-(L-Arginino)succinate => Fumarate. N-(L-Arginino)succinate <=> Fumarate + L-Arginine (R01086, EC 4.3.2.1). Catalysed by argininosuccinate lyase: Ga0102493_11114.

[Compounds on the reference map, across all species]
Ammonia; Pyruvate; L-Glutamate; 2-Oxoglutarate; Oxaloacetate; L-Alanine; Succinate; L-Aspartate; L-Glutamine; Fumarate; L-Asparagine; Citrate; Carbamoyl phosphate; Succinate semialdehyde; 4-Aminobutanoate; D-Glucosamine 6-phosphate; D-Aspartate; N-Carbamoyl-L-aspartate; 2-Oxoglutaramate; N-Acetyl-L-aspartate; 2-Oxosuccinamate; 5-Phosphoribosylamine; N-(L-Arginino)succinate; N6-(1,2-Dicarboxyethyl)-AMP; (S)-1-Pyrroline-5-carboxylate; N-Acetylaspartylglutamate; beta-Citryl-L-glutamate; N-Acetylaspartylglutamylglutamate

This pathway is Alanine, aspartate and glutamate metabolism - Erythrobacter litoralis DSM 8509.
KEGG pathway elq00250
Class: Metabolism > Amino acid metabolism

[Related pathways]
- Glycolysis / Gluconeogenesis; Citrate cycle (TCA cycle); Arginine biosynthesis; Purine metabolism; Pyrimidine metabolism; Glycine, serine and threonine metabolism; Monobactam biosynthesis; Lysine biosynthesis; Arginine and proline metabolism; Histidine metabolism; beta-Alanine metabolism; Cyanoamino acid metabolism; D-Amino acid metabolism; Glutathione metabolism; Amino sugar and nucleotide sugar metabolism; Pyruvate metabolism; Glyoxylate and dicarboxylate metabolism; Butanoate metabolism; C5-Branched dibasic acid metabolism; Nicotinate and nicotinamide metabolism; Pantothenate and CoA biosynthesis; Porphyrin metabolism; Nitrogen metabolism
